Lysine biosynthesis - Pseudoalteromonas piratica
KEGG pathway pseo00300
Organism: Pseudoalteromonas piratica (Prokaryotes > Bacteria > other Gammaproteobacteria > Pseudoalteromonas)
Projected from a reference pathway through KEGG orthologs, so not all of it need apply to this organism.
Class: Metabolism > Amino acid metabolism

Lysine biosynthesis, succinyl-DAP pathway, aspartate => lysine (module M00016, complete in this genome):
Step 1: L-Aspartate => 4-Phospho-L-aspartate. ATP + L-Aspartate <=> ADP + 4-Phospho-L-aspartate (R00480, EC 2.7.2.4). Catalysed by aspartate kinase: OM33_11815, OM33_13350; bifunctional aspartokinase / homoserine dehydrogenase 1: thrA (OM33_06670); bifunctional aspartokinase / homoserine dehydrogenase 2: OM33_01465.
Step 2: 4-Phospho-L-aspartate => L-Aspartate 4-semialdehyde. L-Aspartate 4-semialdehyde + Orthophosphate + NADP+ <=> 4-Phospho-L-aspartate + NADPH + H+ (R02291, EC 1.2.1.11). Catalysed by aspartate-semialdehyde dehydrogenase: OM33_13040, OM33_18655.
Step 3: L-Aspartate 4-semialdehyde => (2S,4S)-4-Hydroxy-2,3,4,5-tetrahydrodipicolinate. L-Aspartate 4-semialdehyde + Pyruvate <=> (2S,4S)-4-Hydroxy-2,3,4,5-tetrahydrodipicolinate + H2O (R10147, EC 4.3.3.7). Catalysed by 4-hydroxy-tetrahydrodipicolinate synthase: OM33_01755, OM33_18855.
Step 4: (2S,4S)-4-Hydroxy-2,3,4,5-tetrahydrodipicolinate => 2,3,4,5-Tetrahydrodipicolinate. 2,3,4,5-Tetrahydrodipicolinate + NAD+ + H2O <=> (2S,4S)-4-Hydroxy-2,3,4,5-tetrahydrodipicolinate + NADH + H+ (R04198, EC 1.17.1.8). Catalysed by 4-hydroxy-tetrahydrodipicolinate reductase: OM33_20595. Alternatively: 2,3,4,5-Tetrahydrodipicolinate + NADP+ + H2O <=> (2S,4S)-4-Hydroxy-2,3,4,5-tetrahydrodipicolinate + NADPH + H+ (R04199, EC 1.17.1.8). Catalysed by 4-hydroxy-tetrahydrodipicolinate reductase: OM33_20595.
Step 5: 2,3,4,5-Tetrahydrodipicolinate => N-Succinyl-2-L-amino-6-oxoheptanedioate. Succinyl-CoA + 2,3,4,5-Tetrahydrodipicolinate + H2O <=> CoA + N-Succinyl-2-L-amino-6-oxoheptanedioate (R04365, EC 2.3.1.117). Catalysed by 2,3,4,5-tetrahydropyridine-2,6-dicarboxylate N-succinyltransferase: OM33_01760, dapD (OM33_12840).
Step 6: N-Succinyl-2-L-amino-6-oxoheptanedioate <=> N-Succinyl-LL-2,6-diaminoheptanedioate. N-Succinyl-LL-2,6-diaminoheptanedioate + 2-Oxoglutarate <=> N-Succinyl-2-L-amino-6-oxoheptanedioate + L-Glutamate (R04475, EC 2.6.1.17). Catalysed by acetylornithine/N-succinyldiaminopimelate aminotransferase: OM33_01380, OM33_18805.
Step 7: N-Succinyl-LL-2,6-diaminoheptanedioate => LL-2,6-Diaminoheptanedioate. N-Succinyl-LL-2,6-diaminoheptanedioate + H2O <=> Succinate + LL-2,6-Diaminoheptanedioate (R02734, EC 3.5.1.18). Catalysed by succinyl-diaminopimelate desuccinylase: OM33_09665.
Step 8: LL-2,6-Diaminoheptanedioate <=> meso-2,6-Diaminoheptanedioate (R02735, EC 5.1.1.7). Catalysed by diaminopimelate epimerase: dapF (OM33_03455).
Step 9: meso-2,6-Diaminoheptanedioate => L-Lysine. meso-2,6-Diaminoheptanedioate <=> L-Lysine + CO2 (R00451, EC 4.1.1.20). Catalysed by diaminopimelate decarboxylase: OM33_01765, OM33_03460.

Further reactions:
* meso-2,6-Diaminoheptanedioate => UDP-N-acetylmuramoyl-L-alanyl-gamma-D-glutamyl-meso-2,6-diaminopimelate. ATP + UDP-N-acetylmuramoyl-L-alanyl-D-glutamate + meso-2,6-Diaminoheptanedioate <=> ADP + Orthophosphate + UDP-N-acetylmuramoyl-L-alanyl-gamma-D-glutamyl-meso-2,6-diaminopimelate (R02788, EC 6.3.2.13). Catalysed by UDP-N-acetylmuramoyl-L-alanyl-D-glutamate--2,6-diaminopimelate ligase: OM33_04860.
* UDP-N-acetylmuramoyl-L-alanyl-gamma-D-glutamyl-meso-2,6-diaminopimelate => UDP-N-acetylmuramoyl-L-alanyl-D-glutamyl-6-carboxy-L-lysyl-D-alanyl-D-alanine. ATP + UDP-N-acetylmuramoyl-L-alanyl-gamma-D-glutamyl-meso-2,6-diaminopimelate + D-Alanyl-D-alanine <=> ADP + Orthophosphate + UDP-N-acetylmuramoyl-L-alanyl-D-glutamyl-6-carboxy-L-lysyl-D-alanyl-D-alanine (R04617, EC 6.3.2.10). Catalysed by UDP-N-acetylmuramoyl-tripeptide--D-alanyl-D-alanine ligase: murF (OM33_04865).
* L-Homoserine <=> L-Aspartate 4-semialdehyde. L-Homoserine + NAD+ <=> L-Aspartate 4-semialdehyde + NADH + H+ (R01773, EC 1.1.1.3). Catalysed by bifunctional aspartokinase / homoserine dehydrogenase 1: thrA; bifunctional aspartokinase / homoserine dehydrogenase 2: OM33_01465.
* L-Homoserine <=> L-Aspartate 4-semialdehyde. L-Homoserine + NADP+ <=> L-Aspartate 4-semialdehyde + NADPH + H+ (R01775, EC 1.1.1.3). Catalysed by bifunctional aspartokinase / homoserine dehydrogenase 1: thrA; bifunctional aspartokinase / homoserine dehydrogenase 2: OM33_01465.

Modules complete in this genome:
* Lysine biosynthesis, succinyl-DAP pathway, aspartate => lysine (M00016)
